Organism: Kockovaella imperatae. Proteins placed by automatic annotation (unreviewed entries).

Member: 2-methoxy-6-polyprenyl-1,4-benzoquinol methylase (EC 2.1.1.201). Genes: COQ5 (BD324DRAFT_579941, A0A1Y1UI85)
  a 2-methoxy-6-(all-trans-polyprenyl)benzene-1,4-diol + S-adenosyl-L-methionine = a 5-methoxy-2-methyl-3-(all-trans-polyprenyl)benzene-1,4-diol + S-adenosyl-L-homocysteine + H(+) [RHEA:28286]
Member: 3-demethylubiquinol 3-O-methyltransferase (EC 2.1.1.64); polyprenyldihydroxybenzoate methyltransferase (EC 2.1.1.114). Genes: COQ3 (BD324DRAFT_595332, A0A1Y1U8J7)
  a 3-demethylubiquinol + S-adenosyl-L-methionine = a ubiquinol + S-adenosyl-L-homocysteine + H(+) [RHEA:44380]
  a 3-demethylubiquinone + S-adenosyl-L-methionine = a ubiquinone + S-adenosyl-L-homocysteine [RHEA:81215]
  a 3,4-dihydroxy-5-(all-trans-polyprenyl)benzoate + S-adenosyl-L-methionine = a 4-hydroxy-3-methoxy-5-(all-trans-polyprenyl)benzoate + S-adenosyl-L-homocysteine + H(+) [RHEA:44452]
Member: 4-hydroxybenzoate polyprenyltransferase (EC 2.5.1.39). Genes: BD324DRAFT_487107 (A0A1Y1UE32)
  an all-trans-polyprenyl diphosphate + 4-hydroxybenzoate = a 4-hydroxy-3-(all-trans-polyprenyl)benzoate + diphosphate [RHEA:44504]
Member: 3-demethoxyubiquinol 3-hydroxylase (EC 1.14.99.60). Genes: COQ7 (BD324DRAFT_635688, A0A1Y1U8M7)
  a 5-methoxy-2-methyl-3-(all-trans-polyprenyl)benzene-1,4-diol + AH2 + O2 = a 3-demethylubiquinol + A + H2O [RHEA:50908]
Member: 4-hydroxy-3-methoxy-5-polyprenylbenzoate decarboxylase (EC 4.1.1.130). Genes: COQ4 (BD324DRAFT_583659, A0A1Y1UAN3)
  a 4-hydroxy-3-methoxy-5-(all-trans-polyprenyl)benzoate + H(+) = a 2-methoxy-6-(all-trans-polyprenyl)phenol + CO2 [RHEA:81179]
Member: 4-hydroxy-3-polyprenylbenzoate 5-hydroxylase (EC 1.14.15.45); 2-methoxy-6-polyprenylphenol 4-hydroxylase (EC 1.14.15.46). Genes: COQ6 (BD324DRAFT_640544, A0A1Y1UTW0)
  a 4-hydroxy-3-(all-trans-polyprenyl)benzoate + 2 reduced [2Fe-2S]-[ferredoxin] + O2 + 2 H(+) = a 3,4-dihydroxy-5-(all-trans-polyprenyl)benzoate + 2 oxidized [2Fe-2S]-[ferredoxin] + H2O [RHEA:81195]
  a 2-methoxy-6-(all-trans-polyprenyl)phenol + 2 reduced [2Fe-2S]-[ferredoxin] + O2 + 2 H(+) = a 2-methoxy-6-(all-trans-polyprenyl)benzene-1,4-diol + 2 oxidized [2Fe-2S]-[ferredoxin] + H2O [RHEA:81183]

Pathway: ubiquinone biosynthesis (cofactor biosynthesis) in Kockovaella imperatae.
